Thiamine metabolism in Citrobacter murliniae
Subsystem of 67829.4 (emmamglass/ProbioticsAndWomensHealth), a genome-scale metabolic model of Citrobacter murliniae. It holds 9 reactions and 13 genes.
The model file names no subsystems; reactions are grouped by the subsystem or pathway that their identifiers have in BiGG, VMH, KEGG or MetaCyc, so a group may be only a fragment of its pathway.
Identifiers like cpar:CUC49_11060 are KEGG genes, often of other species, which seem to stand in for this genome's matching genes.

1. Hydroxymethylpyrimidine Kinase (Phosphorylating) (rxn28046_c), EC 2.7.1.49
   Toxopyrimidine + ATP ⇌ ADP + H+ + 4-Amino-5-phosphomethyl-2-methylpyrimidine  (cytosol)
   Genes: cpar:CUC49_11060 or pit:PIN17_A0736

2. Hydroxymethylpyrimidine Phosphokinase (rxn28109_c), EC 2.7.4.7
   4-Amino-5-phosphomethyl-2-methylpyrimidine + ATP ⇌ ADP + 4-Amino-2-methyl-5-diphosphomethylpyrimidine  (cytosol)
   Genes: cpar:CUC49_11060 or pit:PIN17_A0736

3. Tmp-Ppase (rxn29006_c), EC 2.5.1.3
   4-Methyl-5--2-phosphoethyl-thiazole + 4-Amino-2-methyl-5-diphosphomethylpyrimidine + H+ ⇌ PPi + Thiamine phosphate  (cytosol)
   Genes: salz:EOS98_21515

4. Rxnqt-4191.D (rxn33098_c), EC 3.1.3.-, 3.1.3.100, 3.1.3.2
   H2O + Thiamine phosphate → Thiamin + Phosphate + H+  (cytosol)
   Genes: bba:Bd3653 or cyo:CD187_21695 or llm:llmg_1854 or psuu:Psuf_007680 or cif:AL515_06590

5. ATP:thiamine phosphotransferase (rxn01538_c), EC 2.7.1.89
   ADP + Thiamine phosphate → ATP + Thiamin  (cytosol)
   Genes: cif:AL515_10250

6. Thiamin Diphosphate Phosphohydrolase (rxn31790_c), EC 3.6.1.15
   H2O + TPP ⇌ Phosphate + H+ + Thiamine phosphate  (cytosol)
   Genes: cyo:CD187_21695 or psuu:Psuf_007680

7. ATP:thiamin-phosphate phosphotransferase (rxn38718_c), EC 2.7.4.16
   ATP + Thiamine phosphate → ADP + TPP  (cytosol)
   Genes: cfq:C2U38_05605 or dtx:ATSB10_21830

8. Hydroxyethylthiazole Kinase (rxn31983_c), EC 2.7.1.50
   4-Methyl-5--2-hydroxyethyl-thiazole + ATP ⇌ ADP + H+ + 4-Methyl-5--2-phosphoethyl-thiazole  (cytosol)
   Genes: cbra:A6J81_00505

9. 1-Deoxy-D-Xylulose-5-Phosphate Synthase (rxn27845_c), EC 2.2.1.7
   Pyruvate + H+ + Glyceraldehyde3-phosphate → CO2 + 1-deoxy-D-xylulose5-phosphate  (cytosol)
   Genes: cbra:A6J81_11120